One subsystem of AGORA2 Methylobacterium mesophilicum SR1 6 6, a genome-scale metabolic model of Methylobacterium mesophilicum SR1 6 6, version 2.01: 8 reactions and 26 genes.
Reactions are grouped by the subsystem they have in other AGORA2 strains.

reaction | equation | compartment | EC | gene rule | PMID
3, 4-Dihydroxyphenylethyleneglycol:NAD+ Oxidoreductase | 3,4-Dihydroxymandelaldehyde + H+ + NADH ⇌ 3,4-Dihydroxyphenylethyleneglycol + NAD+ | cytoplasm | 1.1.1.1 | g.32388.CDS.3745 or g.32388.CDS.201 or g.32388.CDS.2017 or g.32388.CDS.3980 or g.32388.CDS.3575 or g.32388.CDS.5445 or g.32388.CDS.5056 | -
5 carboxy 2 oxohept 3 enedioate decarboxylation | 5-Carboxy-2-oxohept-3-enedioate + H+ → 2-Hydroxyhepta-2-4-dienedioate + CO2 | cytoplasm | 4.1.1.68 | g.32388.CDS.1286 or g.32388.CDS.5683 | -
2-hydroxyhepta-2,4-diene-1,7-dioate isomerase | 2-Hydroxyhepta-2-4-dienedioate ⇌ 2-Oxohept-3-ene-1,7-dioate | cytoplasm | 4.1.1.68 | g.32388.CDS.3067 or g.32388.CDS.1286 or g.32388.CDS.5683 | -
2,4-dihydroxyhept-2-ene-1,7-dioic acid aldolase | 2,4-Dihydroxyhept-2-enedioate → Pyruvate + Succinic semialdehyde | cytoplasm | 4.1.2.52 | g.32388.CDS.4529 or g.32388.CDS.4056 or g.32388.CDS.4174 | -
Arogenate dehydrogenase (NAD+) | L-Arogenate + NAD+ ⇌ CO2 + NADH + L-tyrosine | cytoplasm | 1.3.1.43 | 908290.3.3638_23.peg | -
Tyrosine Transaminase | 2-Oxoglutarate + L-tyrosine ⇌ 3-(4-hydroxyphenyl)pyruvate + L-glutamate | cytoplasm | 2.6.1.1, 2.6.1.5, 2.6.1.57, 2.6.1.9 | 908290.3.1583_21.peg or 908290.3.1939_21.peg or 908290.3.2249_21.peg or 908290.3.2491_21.peg or 908290.3.3423_21.peg or 908290.3.3639_17_20.peg or 908290.3.3639_17_20.peg or 908290.3.3823_21.peg or 908290.3.4024_21.peg or 908290.3.4035_21.peg or 908290.3.4289_21.peg or 908290.3.4503_21.peg | -
prephenate dehydrogenase | NAD+ + Prephenate → 3-(4-hydroxyphenyl)pyruvate + CO2 + NADH | cytoplasm | 1.3.1.12 | 908290.3.3638_23.peg | -
PrephenateNADP+ oxidoreductase(decarboxylating) | NADP+ + Prephenate → 3-(4-hydroxyphenyl)pyruvate + CO2 + NADPH | cytoplasm | 1.3.1.13 | g.32388.CDS.3294 | -

Subsystem: Tyrosine metabolism